Coagulation factor XIIa (Coagulation factor XII, F12, UniProt Q6PER0)

Organism: Mus musculus
Cofactors: Cortexolone
EC: 3.4.21.38

Reactions catalysed
Coagulation factor XI => Coagulation factor XIa

Function
Factor XII is a serum glycoprotein that participates in the initiation of blood coagulation, fibrinolysis, and the generation of bradykinin and angiotensin. Prekallikrein is cleaved by factor XII to form kallikrein, which then cleaves factor XII first to alpha-factor XIIa and then trypsin cleaves it to beta-factor XIIa. Alpha-factor XIIa activates factor XI to factor XIa (By similarity).